Organism: Lactobacillus rodentium. Proteins placed by automatic annotation (unreviewed entries).

Member: glycerol-3-phosphate dehydrogenase [NAD(P)(+)] (EC 1.1.1.94); glycerol-3-phosphate dehydrogenase (NAD(+)) (EC 1.1.1.8). Genes: gpsA (LrDSM24759_13060, A0A2Z6TH18)
  sn-glycerol 3-phosphate + NAD(+) = dihydroxyacetone phosphate + NADH + H(+) [RHEA:11092]
  sn-glycerol 3-phosphate + NADP(+) = dihydroxyacetone phosphate + NADPH + H(+) [RHEA:11096]

Pathway: glycerophospholipid metabolism (membrane lipid metabolism) in Lactobacillus rodentium.
